AGORA2 Lachnospiraceae nov ERR1203952: Cholesterol metabolism
Organism: Lachnospiraceae nov ERR1203952
3 reactions and 2 genes.
Reactions are grouped by the subsystem they have in other AGORA2 strains.

reaction | equation | compartment | EC | gene rule | PMID
DMATT: Dimethylallyltranstransferase | Dimethylallyl diphosphate + Isopentenyl diphosphate → Geranyl diphosphate + Diphosphate | cytoplasm | 2.5.1.1 | unknown genes and ERR1203952.contigs.RAST.CDS.3290 | -
GRTT: Geranyltranstransferase | Geranyl diphosphate + Isopentenyl diphosphate → Farnesyl diphosphate + Diphosphate | cytoplasm | 2.5.1.10 | ERR1203952.contigs.RAST.CDS.3290 and unknown genes | -
FT: Farnesyltranstransferase (Trans, Trans, Cis-Geranylgeranyl Diphosphate-Generating) | Farnesyl diphosphate + Isopentenyl diphosphate → Diphosphate + trans,trans,cis-Geranylgeranyl diphosphate | cytoplasm | 2.5.1.- | ERR1203952.contigs.RAST.CDS.919 | -

Genes: ERR1203952.contigs.RAST.CDS.3290, ERR1203952.contigs.RAST.CDS.919